# Amino acid metabolism > biosynthesis > pyruvate family > pyruvate-derived amino acids > leucine > 2-isopropylmalate synthase

Organism: Hordeum vulgare
Source: MapMan bin assignment (PLAZA 5.0)

Genes assigned to this bin (1):
- Horvu_MOREX_5H01G233800

Identifier: 4.1.3.2.5.1
Parent bin: Amino acid metabolism > biosynthesis > pyruvate family > pyruvate-derived amino acids > leucine
